One carbon pool by folate - Candidatus Nitrotoga arctica
KEGG pathway narc00670
Organism: Candidatus Nitrotoga arctica (Prokaryotes > Bacteria > Betaproteobacteria > Nitrotoga)
Derived from the reference map by orthology, which does not show that the pathway is active here.
Class: Metabolism > Metabolism of cofactors and vitamins

[C1-unit interconversion, prokaryotes (module M00140, partly present)]
Step 1: Tetrahydrofolate <=> 5,10-Methylenetetrahydrofolate. 5,10-Methylenetetrahydrofolate + Glycine + H2O <=> Tetrahydrofolate + L-Serine (R00945, EC 2.1.2.1). Catalysed by glycine hydroxymethyltransferase: glyA (NTG6680_2941).
Step 2: 5,10-Methylenetetrahydrofolate <=> 5,10-Methenyltetrahydrofolate. 5,10-Methylenetetrahydrofolate + NADP+ <=> 5,10-Methenyltetrahydrofolate + NADPH (R01220, EC 1.5.1.5). Catalysed by methylenetetrahydrofolate dehydrogenase (NADP+) / methenyltetrahydrofolate cyclohydrolase: folD (NTG6680_0398).
Step 3: 5,10-Methenyltetrahydrofolate <=> 10-Formyltetrahydrofolate. 5,10-Methenyltetrahydrofolate + H2O <=> 10-Formyltetrahydrofolate + H+ (R01655, EC 3.5.4.9). Catalysed by methylenetetrahydrofolate dehydrogenase (NADP+) / methenyltetrahydrofolate cyclohydrolase: folD.
Step 4: 10-Formyltetrahydrofolate <=> Tetrahydrofolate. Reaction R00943. No gene is listed for this step.

[Further reactions]
  5-Methyltetrahydrofolate <=> Tetrahydrofolate. 5-Methyltetrahydrofolate + L-Homocysteine <=> Tetrahydrofolate + L-Methionine (R00946, EC 2.1.1.13). Catalysed by 5-methyltetrahydrofolate--homocysteine methyltransferase: metH (NTG6680_2714).
  Tetrahydrofolate <=> 5,10-Methylenetetrahydrofolate. [Protein]-S8-aminomethyldihydrolipoyllysine + Tetrahydrofolate <=> Dihydrolipoylprotein + 5,10-Methylenetetrahydrofolate + Ammonia (R04125, EC 2.1.2.10). Catalysed by glycine cleavage system T protein (aminomethyltransferase): gcvT (NTG6680_3111).
  5,10-Methylenetetrahydrofolate <=> Dihydrofolate. dUMP + 5,10-Methylenetetrahydrofolate <=> Dihydrofolate + dTMP (R02101, EC 2.1.1.45). Catalysed by thymidylate synthase: thyA (NTG6680_2583).
  Dihydrofolate <=> Tetrahydrofolate. Tetrahydrofolate + NAD+ <=> Dihydrofolate + NADH + H+ (R00936, EC 1.5.1.3). Catalysed by dihydrofolate reductase: dfrA (NTG6680_2582).
  Dihydrofolate <=> Tetrahydrofolate. Tetrahydrofolate + NADP+ <=> Dihydrofolate + NADPH + H+ (R00939, EC 1.5.1.3). Catalysed by dihydrofolate reductase: dfrA.
  5,10-Methylenetetrahydrofolate => 5-Methyltetrahydrofolate. 5-Methyltetrahydrofolate + NAD+ <=> 5,10-Methylenetetrahydrofolate + NADH + H+ (R07168, EC 1.5.1.54). Catalysed by methylenetetrahydrofolate reductase (NADH): metF (NTG6680_0655).
  5,10-Methenyltetrahydrofolate => Folinic acid. Folinic acid <=> 5,10-Methenyltetrahydrofolate + H2O (R02300, EC 2.1.2.10). Catalysed by glycine cleavage system T protein (aminomethyltransferase): gcvT.
  Folinic acid => 5,10-Methenyltetrahydrofolate. ATP + Folinic acid + H+ <=> ADP + Orthophosphate + 5,10-Methenyltetrahydrofolate (R02301, EC 6.3.3.2). Catalysed by 5-formyltetrahydrofolate cyclo-ligase: NTG6680_0200.
  5,10-Methenyltetrahydrofolate => Tetrahydrofolate. 5'-Phosphoribosylglycinamide + 5,10-Methenyltetrahydrofolate + H2O <=> 5'-Phosphoribosyl-N-formylglycinamide + Tetrahydrofolate (R04326, EC 2.1.2.2). Catalysed by phosphoribosylglycinamide formyltransferase 1: purN (NTG6680_0342).
  10-Formyltetrahydrofolate => Tetrahydrofolate. L-Methionyl-tRNA + 10-Formyltetrahydrofolate <=> Tetrahydrofolate + N-Formylmethionyl-tRNA (R03940, EC 2.1.2.9). Catalysed by methionyl-tRNA formyltransferase: NTG6680_2290, fmt (NTG6680_0230), NTG6680_2212.
  10-Formyltetrahydrofolate <=> Tetrahydrofolate. 10-Formyltetrahydrofolate + 5'-Phosphoribosylglycinamide <=> Tetrahydrofolate + 5'-Phosphoribosyl-N-formylglycinamide (R04325, EC 2.1.2.2). Catalysed by phosphoribosylglycinamide formyltransferase 1: purN.
  10-Formyltetrahydrofolate <=> Tetrahydrofolate. 10-Formyltetrahydrofolate + 1-(5'-Phosphoribosyl)-5-amino-4-imidazolecarboxamide <=> Tetrahydrofolate + 1-(5'-Phosphoribosyl)-5-formamido-4-imidazolecarboxamide (R04560, EC 2.1.2.3). Catalysed by phosphoribosylaminoimidazolecarboxamide formyltransferase / IMP cyclohydrolase: purH (NTG6680_3020).
  Folate => Tetrahydrofolate. Tetrahydrofolate + 2 NAD+ <=> Folate + 2 NADH + 2 H+ (R00937, EC 1.5.1.3). Catalysed by dihydrofolate reductase: dfrA.
  Folate => Tetrahydrofolate. Tetrahydrofolate + 2 NADP+ <=> Folate + 2 NADPH + 2 H+ (R00940, EC 1.5.1.3). Catalysed by dihydrofolate reductase: dfrA.
  Folate <=> Dihydrofolate. Dihydrofolate + NAD+ <=> Folate + NADH + H+ (R02235, EC 1.5.1.3). Catalysed by dihydrofolate reductase: dfrA.
  Folate <=> Dihydrofolate. Dihydrofolate + NADP+ <=> Folate + NADPH + H+ (R02236, EC 1.5.1.3). Catalysed by dihydrofolate reductase: dfrA.

[Modules complete in this genome]
  Tetrahydrofolate biosynthesis, GTP => THF (M00126)
  Glycine cleavage system (M00621)
